Cell cycle - Caulobacter - Rickettsia typhi B9991CWPP
KEGG pathway rtb04112
Organism: Rickettsia typhi B9991CWPP (Prokaryotes > Bacteria > Alphaproteobacteria > Rickettsia)
The steps and any description are KEGG's general ones. This genome's genes are matched to them by orthology.
Class: Cellular Processes > Cell growth and death

Interactions and regulation (reference wiring, genes placed by orthology):
* Key: -> activation, -| inhibition, => induced expression, =| repressed expression, --- binding, -+- dissociation, ..> indirect effect, -/- lost interaction, ... state change.
* RTB9991CWPP_01080 [pleC] -> pleD (phosphorylation)
* dnaA => RTB9991CWPP_02570 [dnaB]
* the complex of clpP + clpX -| RTB9991CWPP_00285 [ctrA]
* RTB9991CWPP_00285 [ctrA] => RTB9991CWPP_01180 [ftsQ]; RTB9991CWPP_03170 [ftsZ]; RTB9991CWPP_01185 [ftsA]; RTB9991CWPP_01965 [ftsW]; murG; pleD

Genes:
* RTB9991CWPP_02160: ATP-dependent protease La [K01338; EC 3.4.21.53]
* clpP (RTB9991CWPP_02460): ATP-dependent Clp protease proteolytic subunit [K01358; EC 3.4.21.92]
* dnaA (RTB9991CWPP_02840): chromosomal replication initiation protein [K02313]
* RTB9991CWPP_02570: replicative DNA helicase [K02314; EC 5.6.2.3]
* pleD (RTB9991CWPP_01115): response regulator PleD [K02488; EC 2.7.7.65]
* murG (RTB9991CWPP_01970): undecaprenyldiphospho-muramoylpentapeptide beta-N-acetylglucosaminyltransferase [K02563; EC 2.4.1.227]
* RTB9991CWPP_03170: cell division protein FtsZ [K03531]
* clpX (RTB9991CWPP_03300): ATP-dependent protease ATP-binding subunit ClpX [K03544]
* RTB9991CWPP_01965: cell division protein FtsW [K03588; EC 2.4.99.28]
* RTB9991CWPP_01180: cell division protein ftsQ [K03589]
* RTB9991CWPP_01185: cell division protein FtsA [K03590]
* RTB9991CWPP_01080: histidine kinase sensor protein [K07716; EC 2.7.13.3]
* RTB9991CWPP_00740: membrane associated zinc metalloprotease [K11749; EC 3.4.24.-]
* RTB9991CWPP_00285: transcriptional activator protein CzcR [K13584]
